# Glycine, serine and threonine metabolism - Bacteroides zoogleoformans
KEGG pathway bzg00260
Organism: Bacteroides zoogleoformans (Prokaryotes > Bacteria > Bacteroidota > Bacteroides)
The steps and any description are KEGG's general ones. This genome's genes are matched to them by orthology.
Class: Metabolism > Amino acid metabolism

[Serine biosynthesis, glycerate-3P => serine (module M00020, complete in this genome)]
1) 3-Phospho-D-glycerate <=> 3-Phosphonooxypyruvate. 3-Phospho-D-glycerate + NAD+ <=> 3-Phosphonooxypyruvate + NADH + H+ (R01513, EC 1.1.1.95). Catalysed by D-3-phosphoglycerate dehydrogenase / 2-oxoglutarate reductase: C4H11_01040.
2) 3-Phosphonooxypyruvate <=> O-Phospho-L-serine. O-Phospho-L-serine + 2-Oxoglutarate <=> 3-Phosphonooxypyruvate + L-Glutamate (R04173, EC 2.6.1.52). Catalysed by phosphoserine aminotransferase: C4H11_01035.
3) O-Phospho-L-serine => L-Serine. O-Phospho-L-serine + H2O <=> L-Serine + Orthophosphate (R00582, EC 3.1.3.3). Catalysed by phosphoserine phosphatase: serB (C4H11_01460).

[Glycine cleavage system (module M00621, complete in this genome)]
1) Glycine + Lipoylprotein <=> [Protein]-S8-aminomethyldihydrolipoyllysine + CO2 (R03425, EC 1.4.4.2). Catalysed by glycine cleavage system P protein (glycine dehydrogenase): gcvP (C4H11_02470).
2) [Protein]-S8-aminomethyldihydrolipoyllysine + Tetrahydrofolate <=> Dihydrolipoylprotein + 5,10-Methylenetetrahydrofolate + Ammonia (R04125, EC 2.1.2.10). Catalysed by glycine cleavage system T protein (aminomethyltransferase): gcvT (C4H11_04690).
3) Dihydrolipoylprotein => Lipoylprotein. Dihydrolipoylprotein + NAD+ <=> Lipoylprotein + NADH + H+ (R03815, EC 1.8.1.4). Catalysed by dihydrolipoyl dehydrogenase: lpdA (C4H11_09335).
4) From the substrate of step 2: Glycine + Tetrahydrofolate => Ammonia + 5,10-Methylenetetrahydrofolate. Glycine + Tetrahydrofolate + NAD+ <=> 5,10-Methylenetetrahydrofolate + Ammonia + CO2 + NADH + H+ (R01221, EC 1.4.1.27). Catalysed by glycine cleavage system P protein (glycine dehydrogenase): gcvP; dihydrolipoyl dehydrogenase: lpdA; glycine cleavage system T protein (aminomethyltransferase): gcvT; glycine cleavage system H protein: gcvH (C4H11_06685).

[Threonine biosynthesis, aspartate => homoserine => threonine (module M00018, partly present)]
1) L-Aspartate => 4-Phospho-L-aspartate. ATP + L-Aspartate <=> ADP + 4-Phospho-L-aspartate (R00480, EC 2.7.2.4). Catalysed by aspartate kinase: C4H11_13260; bifunctional aspartokinase / homoserine dehydrogenase 1: C4H11_07150.
2) 4-Phospho-L-aspartate => L-Aspartate 4-semialdehyde. L-Aspartate 4-semialdehyde + Orthophosphate + NADP+ <=> 4-Phospho-L-aspartate + NADPH + H+ (R02291, EC 1.2.1.11). Catalysed by aspartate-semialdehyde dehydrogenase: C4H11_07355.
3) L-Aspartate 4-semialdehyde <=> L-Homoserine. L-Homoserine + NAD+ <=> L-Aspartate 4-semialdehyde + NADH + H+ (R01773, EC 1.1.1.3). Catalysed by bifunctional aspartokinase / homoserine dehydrogenase 1: C4H11_07150. Alternatively: L-Homoserine + NADP+ <=> L-Aspartate 4-semialdehyde + NADPH + H+ (R01775, EC 1.1.1.3). Catalysed by bifunctional aspartokinase / homoserine dehydrogenase 1: C4H11_07150.
4) L-Homoserine => O-Phospho-L-homoserine. Reaction R01771. No gene is listed for this step.
5) O-Phospho-L-homoserine => L-Threonine. O-Phospho-L-homoserine + H2O <=> L-Threonine + Orthophosphate (R01466, EC 4.2.3.1). Catalysed by threonine synthase: C4H11_07160.

[Further reactions]
- Glycine <=> L-Serine. 5,10-Methylenetetrahydrofolate + Glycine + H2O <=> Tetrahydrofolate + L-Serine (R00945, EC 2.1.2.1). Catalysed by glycine hydroxymethyltransferase: glyA (C4H11_00700).
- L-Serine => Pyruvate. L-Serine <=> Pyruvate + Ammonia (R00220, EC 4.3.1.17). Catalysed by L-serine dehydratase: C4H11_02340.
- Glycine <=> L-2-Amino-3-oxobutanoic acid. Acetyl-CoA + Glycine <=> CoA + L-2-Amino-3-oxobutanoic acid (R00371, EC 2.3.1.29). Catalysed by glycine C-acetyltransferase: kbl (C4H11_13290).
- L-Serine => Phosphatidylserine. CDP-diacylglycerol + L-Serine <=> CMP + Phosphatidylserine (R01800, EC 2.7.8.8). Catalysed by CDP-diacylglycerol---serine O-phosphatidyltransferase: pssA (C4H11_10130).
- L-Serine => L-Tryptophan. L-Serine + Indoleglycerol phosphate <=> L-Tryptophan + D-Glyceraldehyde 3-phosphate + H2O (R02722, EC 4.2.1.20). Catalysed by tryptophan synthase beta chain: C4H11_01795.
- D-Glycerate <=> Hydroxypyruvate. D-Glycerate + NAD+ <=> Hydroxypyruvate + NADH + H+ (R01388, EC 1.1.1.29). Catalysed by glycerate dehydrogenase: C4H11_03715.
- D-Glycerate => 2-Phospho-D-glycerate. D-Glycerate + ATP <=> 2-Phospho-D-glycerate + ADP (R08572, EC 2.7.1.165). Catalysed by glycerate 2-kinase: C4H11_01050.
- 2-Phospho-D-glycerate <=> 3-Phospho-D-glycerate (R01518, EC 5.4.2.12). Catalysed by 2,3-bisphosphoglycerate-independent phosphoglycerate mutase: C4H11_08905; 2,3-bisphosphoglycerate-independent phosphoglycerate mutase: C4H11_07155.

[Modules complete in this genome]
- Serine biosynthesis, glycerate-3P => serine (M00020)
- Glycine cleavage system (M00621)
